Pentose phosphate pathway in Tateyamaria omphalii

Class: Carbohydrate degradation. Proteins placed by automatic annotation (unreviewed entries).

Sub-pathway: D-ribose 5-phosphate from D-ribulose 5-phosphate (non-oxidative stage)
Step 1 of 1: ribose-5-phosphate isomerase (EC 5.3.1.6). Genes: rpiA (BWR18_04770, A0A1P8MSK3)
  aldehydo-D-ribose 5-phosphate = D-ribulose 5-phosphate [RHEA:14657]

Sub-pathway: D-glyceraldehyde 3-phosphate and beta-D-fructose 6-phosphate from D-ribose 5-phosphate and D-xylulose 5-phosphate (non-oxidative stage)
Step 2 of 3: transaldolase (EC 2.2.1.2). Genes: tal (BWR18_10825, A0A1P8MVJ9)
  D-sedoheptulose 7-phosphate + D-glyceraldehyde 3-phosphate = D-erythrose 4-phosphate + beta-D-fructose 6-phosphate [RHEA:17053]

Sub-pathway: D-ribulose 5-phosphate from D-glucose 6-phosphate (oxidative stage)
Step 1 of 3: glucose-6-phosphate dehydrogenase (NADP(+)) (EC 1.1.1.49); glucose-6-phosphate dehydrogenase [NAD(P)(+)] (EC 1.1.1.363). Genes: zwf (BWR18_07575, A0A1P8MTY6)
  D-glucose 6-phosphate + NADP(+) = 6-phospho-D-glucono-1,5-lactone + NADPH + H(+) [RHEA:15841]
Step 2 of 3: 6-phosphogluconolactonase (EC 3.1.1.31). Genes: pgl (BWR18_07570, A0A1P8MTY5)
  6-phospho-D-glucono-1,5-lactone + H2O = 6-phospho-D-gluconate + H(+) [RHEA:12556]
Step 3 of 3: phosphogluconate dehydrogenase (NADP(+)-dependent, decarboxylating) (EC 1.1.1.44). Genes: BWR18_19905 (A0A1P8N1C6)
  6-phospho-D-gluconate + NADP(+) = D-ribulose 5-phosphate + CO2 + NADPH [RHEA:10116]
